AGORA2 Klebsiella oxytoca ERR2221400: Vitamin B2 metabolism
Organism: Klebsiella oxytoca ERR2221400
13 reactions and 13 genes.
Reactions are grouped by the subsystem they have in other AGORA2 strains.

- D-ribulose 5-phosphate(2-) => 3,4-dihydroxy-2-butanone 4-phosphate + Formate + H+ in the cytoplasm. 3,4-Dihydroxy-2-butanone-4-phosphate synthase (EC 4.1.99.12), encoded by ERR2221400.contigs.RAST.CDS.1692 and ERR2221400.contigs.RAST.CDS.3902. MetaNetX MNXR26412.
- 4-(1-D-Ribitylamino)-5-aminouracil + 3,4-dihydroxy-2-butanone 4-phosphate => 6,7-Dimethyl-8-(1-D-ribityl)lumazine + 2 H2O + phosphate in the cytoplasm. riboflavin synthase (EC 2.5.1.9), encoded by ERR2221400.contigs.RAST.CDS.3596. MetaNetX MNXR82301.
- 2 6,7-Dimethyl-8-(1-D-ribityl)lumazine => 4-(1-D-Ribitylamino)-5-aminouracil + Riboflavin in the cytoplasm. riboflavin synthase (EC 2.5.1.9), encoded by ERR2221400.contigs.RAST.CDS.4762. MetaNetX MNXR84099.
- ATP + Riboflavin => ADP + FMN + H+ in the cytoplasm. Riboflavin Kinase (EC 2.7.1.26), encoded by ERR2221400.contigs.RAST.CDS.136 and ERR2221400.contigs.RAST.CDS.136. KEGG R00549; MetaNetX MNXR103429.
- ATP + FMN + H+ => FAD + Diphosphate in the cytoplasm. FMN Adenylyltransferase (EC 2.7.7.2), encoded by ERR2221400.contigs.RAST.CDS.136 and ERR2221400.contigs.RAST.CDS.136. Rhea 17240; KEGG R00161; MetaNetX MNXR95501.
- FMN + H+ + NADH => Reduced FMN + NAD+ in the cytoplasm. FMN reductase (EC 1.5.1.29), encoded by ERR2221400.contigs.RAST.CDS.5522. MetaNetX MNXR69003.
- 4 Fe2+ + 4 H+ + O2 => 4 Fe3+ + 2 H2O in the cytoplasm. Ferroxidase (EC 1.16.3.1), encoded by ERR2221400.contigs.RAST.CDS.5385. MetaNetX MNXR2250.
- GTP + 3 H2O => 2,5-Diamino-6-hydroxy-4-(5-phosphoribosylamino)-pyrimidine + Formate + 2 H+ + Diphosphate in the cytoplasm. GTP cyclohydrolase II (EC 3.5.4.25), encoded by ERR2221400.contigs.RAST.CDS.3902. MetaNetX MNXR2835.
- 2,5-Diamino-6-hydroxy-4-(5-phosphoribosylamino)-pyrimidine + H2O + H+ => 5-Amino-6-(5-phosphoribosylamino)uracil + Ammonium in the cytoplasm. diaminohydroxyphosphoribosylaminopyrimidine deaminase (EC 3.5.4.26), encoded by ERR2221400.contigs.RAST.CDS.3597 and ERR2221400.contigs.RAST.CDS.3597. MetaNetX MNXR82287.
- 5-Amino-6-(5-phosphoribosylamino)uracil + H+ + NADPH => 5-Amino-6-(5-phosphoribitylamino)uracil + NADP+ in the cytoplasm. 5-amino-6-(5-phosphoribosylamino)uracil reductase (EC 1.1.1.193), encoded by ERR2221400.contigs.RAST.CDS.3597. MetaNetX MNXR745.
- 5-Amino-6-(5-phosphoribitylamino)uracil + H2O => 4-(1-D-Ribitylamino)-5-aminouracil + phosphate in the cytoplasm. pyrimidine phosphatase (EC 3.1.3.-), no gene assigned. MetaNetX MNXR4352.
- ATP + GTP => AMP + Guanosine 3-diphosphate 5-triphosphate + H+ in the cytoplasm. GTP diphosphokinase (EC 2.7.6.5), encoded by ERR2221400.contigs.RAST.CDS.4206 or ERR2221400.contigs.RAST.CDS.5745. MetaNetX MNXR69192.
- H2O + NMN => phosphate + N-Ribosylnicotinamide in the cytoplasm. 5-Nucleotidase (dTMP) (EC 3.1.3.35, 3.1.3.5, 3.1.3.89), encoded by ERR2221400.contigs.RAST.CDS.1648 or ERR2221400.contigs.RAST.CDS.3473 or ERR2221400.contigs.RAST.CDS.1333. MetaNetX MNXR15016.

Genes: ERR2221400.contigs.RAST.CDS.3597, ERR2221400.contigs.RAST.CDS.1692, ERR2221400.contigs.RAST.CDS.3902, ERR2221400.contigs.RAST.CDS.5385, ERR2221400.contigs.RAST.CDS.136, ERR2221400.contigs.RAST.CDS.5522, ERR2221400.contigs.RAST.CDS.4206, ERR2221400.contigs.RAST.CDS.5745, ERR2221400.contigs.RAST.CDS.1648, ERR2221400.contigs.RAST.CDS.3473, ERR2221400.contigs.RAST.CDS.1333, ERR2221400.contigs.RAST.CDS.3596, ERR2221400.contigs.RAST.CDS.4762